Organism: Malus domestica
Source: MapMan bin assignment (PLAZA 5.0)

Subunit alpha (4):
MD03G1124000, MD08G1228200, MD11G1141000, MD15G1422100

Subunit beta (3):
MD03G1002900, MD11G1002700, MD13G1053600

MapMan bin: Photosynthesis > calvin cycle > ribulose-1,5-bisphosphat carboxylase/oxygenase (RuBisCo) activity > RuBisCo assembly > CPN60 chaperonin heterodimer
Identifier: 1.2.1.2.1
Parent bin: Photosynthesis > calvin cycle > ribulose-1,5-bisphosphat carboxylase/oxygenase (RuBisCo) activity > RuBisCo assembly
Child terms with annotated genes: Photosynthesis > calvin cycle > ribulose-1,5-bisphosphat carboxylase/oxygenase (RuBisCo) activity > RuBisCo assembly > CPN60 chaperonin heterodimer > subunit alpha (4); Photosynthesis > calvin cycle > ribulose-1,5-bisphosphat carboxylase/oxygenase (RuBisCo) activity > RuBisCo assembly > CPN60 chaperonin heterodimer > subunit beta (3)
